Pyrimidine catabolism in Bacteroides fluxus YIT 12057
Subsystem of AGORA2 Bacteroides fluxus YIT 12057, a genome-scale metabolic model of Bacteroides fluxus YIT 12057, version 2.01. It holds 13 reactions and 14 genes.

reaction | equation | compartment | EC | gene rule | PMID
dCMP deaminase irreversible | dCMP + H2O + H+ → dUMP + Ammonium | cytosol | - | g.3281.peg.651 | -
5-Nucleotidase (dUMP) | dUMP + H2O → Deoxyuridine + phosphate | cytosol | 3.1.3.5, 3.1.3.89 | (g.3281.peg.2459 or g.3281.peg.2313 or g.3281.peg.1231) or g.3281.peg.780 | -
dCTP aminohydrolase (dUMP-forming) | dCTP + 2 H2O → dUMP + Ammonium + Diphosphate | cytosol | - | g.3281.peg.2550 | -
NAD dependent dihydoorotic acid dehydrogenase | (S)-dihydroorotate + NAD+ → H+ + NADH + Orotate | cytosol | - | 763034.3.31_11.peg or 763034.3.32_10.peg | -
Dihydropyrimidinase (5, 6-Dihydrouracil) | 5,6-dihydrouracil + H2O → N-carbamoyl-beta-alaninate + H+ | cytosol | 3.5.2.2 | g.3281.peg.2104 or g.3281.peg.2471 or g.3281.peg.2551 | -
Dihydropyrimidinase (Dihydrothymine) | 5,6-dihydrothymine + H2O → 3-Ureidoisobutyrate + H+ | cytosol | 3.5.2.2 | g.3281.peg.2551 or g.3281.peg.2104 or g.3281.peg.2471 | -
DUTP Diphosphatase | dUTP + H2O → dUMP + H+ + Diphosphate | cytosol | 3.6.1.-, 3.6.1.23, 3.6.1.9 | g.3281.peg.2378 or g.3281.peg.1671 | -
5-Nucleotidase (UMP) | H2O + UMP → phosphate + Uridine | cytosol | 3.1.3.5 | g.3281.peg.2459 or g.3281.peg.2313 or g.3281.peg.1231 | -
5-Nucleotidase (dCMP) | dCMP + H2O → Deoxycytidine + phosphate | cytosol | 3.1.3.5, 3.1.3.89 | g.3281.peg.2313 or g.3281.peg.1231 or g.3281.peg.2459 | -
Deoxycytidine Deaminase | Deoxycytidine + H2O + H+ → Deoxyuridine + Ammonium | cytosol | 3.5.4.5 | g.3281.peg.2550 or g.3281.peg.688 | -
5-Nucleotidase (CMP) | CMP + H2O → Cytidine + phosphate | cytosol | 3.1.3.5, 3.1.3.91 | g.3281.peg.1231 or g.3281.peg.2313 or g.3281.peg.2459 | -
Cytidine Deaminase | Cytidine + H2O + H+ → Ammonium + Uridine | cytosol | 3.5.4.5 | g.3281.peg.2550 or g.3281.peg.688 | -
5-Nucleotidase (dTMP) | dTMP + H2O → phosphate + Thymidine | cytosol | 3.1.3.35, 3.1.3.5, 3.1.3.89 | g.3281.peg.2459 or g.3281.peg.2313 or g.3281.peg.1231 | -